Protoporphyrin-IX biosynthesis in Kazachstania africana CBS 2517

Class: Porphyrin-containing compound metabolism. Proteins placed by automatic annotation (unreviewed entries).

Sub-pathway: 5-aminolevulinate from glycine
Step 1 of 1: 5-aminolevulinate synthase (EC 2.3.1.37). Genes: KAFR0E02710 (KAFR_0E02710, H2AVM3)
  succinyl-CoA + glycine + H(+) = 5-aminolevulinate + CO2 + CoA [RHEA:12921]

Sub-pathway: coproporphyrinogen-III from 5-aminolevulinate
Step 1 of 4: porphobilinogen synthase (EC 4.2.1.24). Genes: KAFR0F03680 (KAFR_0F03680, H2AX64)
  2 5-aminolevulinate = porphobilinogen + 2 H2O + H(+) [RHEA:24064]
Step 4 of 4: uroporphyrinogen decarboxylase (EC 4.1.1.37). Genes: KAFR0H01360 (KAFR_0H01360, H2AYZ0)
  uroporphyrinogen III + 4 H(+) = coproporphyrinogen III + 4 CO2 [RHEA:19865]
  uroporphyrinogen I + 4 H(+) = coproporphyrinogen I + 4 CO2 [RHEA:31239]

Sub-pathway: protoporphyrin-IX from protoporphyrinogen-IX
Step 1 of 1: protoporphyrinogen oxidase (EC 1.3.3.4). Genes: KAFR0G02770 (KAFR_0G02770, H2AY58)
  protoporphyrinogen IX + 3 O2 = protoporphyrin IX + 3 H2O2 [RHEA:25576]

Not placed at a step:
Other members. Genes: KAFR0A01100 (KAFR_0A01100, H2AME9), KAFR0A04180 (KAFR_0A04180, H2ANA3), KAFR0H01650 (KAFR_0H01650, H2AZ19)
